EMBL GEMs Marinobacter nanhaiticus D15 8W: Lipopolysaccharide Biosynthesis / Recycling
Organism: Marinobacter nanhaiticus D15 8W
36 reactions and 25 genes.
The model file names no subsystems; reactions are grouped by the subsystem or pathway that their identifiers have in BiGG, VMH, KEGG or MetaCyc, so a group may be only a fragment of its pathway.

1. KDO(2)-lipid IV A transport via ABC system (periplasm to extracellular)
   ATP [cytosol] + H2O [cytosol] + KDO(2)-lipid IV(A) [periplasm] => ADP [cytosol] + H+ [cytosol] + Phosphate [cytosol] + KDO(2)-lipid IV(A) [extracellular space]

2. 3-deoxy -D-manno-octulosonic -acid 8-phosphate synthase, EC 2.5.1.55
   D-Arabinose 5-phosphate + H2O + Phosphoenolpyruvate => 3-Deoxy-D-manno-octulosonate 8-phosphate + Phosphate  (cytosol)
   Genes: WP_004582702.1

3. 3-deoxy-manno-octulosonate-8-phosphatase, EC 3.1.3.45
   H2O + 3-Deoxy-D-manno-octulosonate 8-phosphate => 3-Deoxy-D-manno-2-octulosonate + Phosphate  (cytosol)
   Genes: WP_004581594.1

4. 3-deoxy-manno-octulosonate cytidylyltransferase, EC 2.7.7.38
   CTP + 3-Deoxy-D-manno-2-octulosonate => CMP-3-deoxy-D-manno-octulosonate + Diphosphate  (cytosol)
   Genes: WP_004581976.1

5. 3-deoxy-D-manno-octulosonic acid transferase, EC 2.4.99.12
   CMP-3-deoxy-D-manno-octulosonate + 2,3,2'3'-Tetrakis(beta-hydroxymyristoyl)-D-glucosaminyl-1,6-beta-D-glucosamine 1,4'-bisphosphate => CMP + H+ + KDO-lipid IV(A)  (cytosol)
   Genes: WP_004580810.1

6. 3-deoxy-D-manno-octulosonic acid transferase, EC 2.4.99.13
   CMP-3-deoxy-D-manno-octulosonate + KDO-lipid IV(A) => CMP + H+ + KDO(2)-lipid IV(A)  (cytosol)
   Genes: WP_004580810.1

7. Endotoxin Synthesis (lauroyl transferase), EC 2.3.1.241
   Dodecanoyl-ACP (n-C12:0ACP) + KDO(2)-lipid IV(A) => Acyl carrier protein + KDO(2)-lipid IV(A) with laurate  (cytosol)
   Genes: WP_004580809.1

8. UDP-N-acetylglucosamine acyltransferase, EC 2.3.1.129
   (R)-3-Hydroxytetradecanoyl-[acyl-carrier protein] + UDP-N-acetyl-D-glucosamine <=> Acyl carrier protein + UDP-3-O-(3-hydroxytetradecanoyl)-N-acetylglucosamine  (cytosol)
   Genes: WP_004581674.1 or (WP_004581674.1 and WP_004581833.1)

9. UDP-3-O-acetylglucosamine deacetylase, EC 3.5.1.108
   H2O + UDP-3-O-(3-hydroxytetradecanoyl)-N-acetylglucosamine => Acetate + UDP-3-O-(3-hydroxytetradecanoyl)-D-glucosamine  (cytosol)
   Genes: WP_004583365.1

10. UDP-3-O-(3-hydroxymyristoyl)glucosamine acyltransferase, EC 2.3.1.191
   (R)-3-Hydroxytetradecanoyl-[acyl-carrier protein] + UDP-3-O-(3-hydroxytetradecanoyl)-D-glucosamine => Acyl carrier protein + H+ + UDP-2,3-bis(3-hydroxytetradecanoyl)glucosamine  (cytosol)
   Genes: WP_004581672.1

11. Lipid A disaccaride synthase, EC 2.4.1.182
   2,3-Bis(3-hydroxytetradecanoyl)-beta-D-glucosaminyl 1-phosphate + UDP-2,3-bis(3-hydroxytetradecanoyl)glucosamine => H+ + Lipid A Disaccharide + UDP  (cytosol)
   Genes: WP_051079856.1

12. Tetraacyldisaccharide 4'kinase, EC 2.7.1.130
   ATP + Lipid A Disaccharide => ADP + H+ + 2,3,2'3'-Tetrakis(beta-hydroxymyristoyl)-D-glucosaminyl-1,6-beta-D-glucosamine 1,4'-bisphosphate  (cytosol)
   Genes: WP_004581974.1

13. UDP-sugar hydrolase, EC 3.6.1.54
   H2O + UDP-2,3-bis(3-hydroxytetradecanoyl)glucosamine => 2 H+ + 2,3-Bis(3-hydroxytetradecanoyl)-beta-D-glucosaminyl 1-phosphate + UMP  (cytosol)
   Genes: WP_004581777.1 or WP_004581865.1

14. Endotoxin Synthesis (myristoyl transferase), EC 2.3.1.243
   KDO(2)-lipid IV(A) with laurate + Myristoyl-ACP (n-C14:0ACP) => Acyl carrier protein + KDO(2)-lipid (A)  (cytosol)
   Genes: WP_004580803.1

15. Heptosyltransferase I (LPS core synthesis), EC 2.4
   ADP-L-glycero-D-manno-heptose + KDO(2)-lipid (A) => ADP + H+ + Heptosyl-kdo2-lipidA  (cytosol)
   Genes: WP_040883221.1

16. Heptosyltransferase II (LPS core synthesis), EC 2
   ADP-L-glycero-D-manno-heptose + Heptosyl-kdo2-lipidA => ADP + H+ + Heptosyl-heptosyl-kdo2-lipidA  (cytosol)
   Genes: WP_004581104.1

17. Glucosyltransferase (LPS core synthesis) (glucosyl-(1->4Hep1)-heptosyl-(1->3)-heptosyl-(1->5)-kdo2-lipidA)
   Heptosyl-heptosyl-kdo2-lipidA + UDPglucose => H+ + UDP + Glucosyl-heptosyl-heptosyl-kdo2-lipidA  (cytosol)
   Genes: WP_004580802.1

18. Heptosyltransferase (LPS core synthesis) (heptosyl-(1->3Hep2)-glucosyl-(1->4Hep1)-heptosyl-(1->3)-heptosyl-(1->5)-kdo2-lipidA)
   ADP-L-glycero-D-manno-heptose + Glucosyl-heptosyl-heptosyl-kdo2-lipidA => ADP + H+ + Heptosyl-glucosyl-heptosyl-heptosyl-kdo2-lipidA  (cytosol)

19. Geobacter metallireucens modelified lipid A transport via ABC system (periplasm)
   ATP [cytosol] + H2O [cytosol] + Heptosyl-glucosyl-heptosyl-heptosyl-kdo2-lipidA [cytosol] => ADP [cytosol] + H+ [cytosol] + Phosphate [cytosol] + Heptosyl-glucosyl-heptosyl-heptosyl-kdo2-lipidA [periplasm]
   Genes: WP_004580563.1

20. 4-amino-4-deoxy-L-arabinotransferase (LPS lipid A modification, periplasmic face of membrane))
   Undecaprenyl phosphate-4-amino-4-deoxy-L-arabinose + Heptosyl-glucosyl-heptosyl-heptosyl-kdo2-lipidA => Undecaprenyl phosphate + 4-Amino-4-deoxy-L-arabinose modified core oligosaccharide lipid A (G. metallireducens, variant 1)  (periplasm)
   Genes: WP_004583001.1

21. G. metallireducens core lipid A transport via ABC system (periplasm to extracellular)
   ATP [cytosol] + H2O [cytosol] + 4-Amino-4-deoxy-L-arabinose modified core oligosaccharide lipid A (G. metallireducens, variant 1) [periplasm] => ADP [cytosol] + H+ [cytosol] + Phosphate [cytosol] + 4-Amino-4-deoxy-L-arabinose modified core oligosaccharide lipid A (G. metallireducens, variant 1) [extracellular space]

22. Undecaprenyl phosphate transport (cytoplasm to periplasm)
   Undecaprenyl phosphate [periplasm] => Undecaprenyl phosphate [cytosol]

23. Lipid A transport via ABC system (periplasm)
   ATP [cytosol] + H2O [cytosol] + KDO(2)-lipid (A) [cytosol] => ADP [cytosol] + H+ [cytosol] + Phosphate [cytosol] + KDO(2)-lipid (A) [periplasm]
   Genes: WP_004580563.1 or WP_004581038.1

24. Lipid A transport via vector (periplasm to extracellular)
   KDO(2)-lipid (A) [periplasm] => KDO(2)-lipid (A) [extracellular space]

25. Endotoxin Synthesis (palmitoleoyl ACP)
   Cis-hexadec-9-enoyl-[acyl-carrier protein] (n-C16:1) + KDO(2)-lipid IV(A) => Acyl carrier protein + KDO(2)-lipid IV(A) with palmitoleoyl  (cytosol)
   Genes: WP_004580809.1

26. Endotoxin Synthesis (myristoyl transferase)
   KDO(2)-lipid IV(A) with palmitoleoyl + Myristoyl-ACP (n-C14:0ACP) => Acyl carrier protein + Cold adapted KDO(2)-lipid (A)  (cytosol)
   Genes: WP_004580803.1

27. Lipid (cold) A transport via ABC system (periplasm)
   ATP [cytosol] + H2O [cytosol] + Cold adapted KDO(2)-lipid (A) [cytosol] => ADP [cytosol] + H+ [cytosol] + Phosphate [cytosol] + Cold adapted KDO(2)-lipid (A) [periplasm]
   Genes: WP_004580563.1 or WP_004581038.1

28. Cold lipid A transport via ABC system (periplasm to extracellular)
   ATP [cytosol] + H2O [cytosol] + Cold adapted KDO(2)-lipid (A) [periplasm] => ADP [cytosol] + H+ [cytosol] + Phosphate [cytosol] + Cold adapted KDO(2)-lipid (A) [extracellular space]

29. Sedoheptulose 7-phosphate isomerase, EC 5.3.1.28
   Sedoheptulose 7-phosphate => D-Glycero-D-manno-heptose 7-phosphate  (cytosol)
   Genes: WP_004583384.1 or WP_040882555.1

30. D-glycero-D-manno-heptose 7-phosphate kinase
   ATP + D-Glycero-D-manno-heptose 7-phosphate => ADP + D-Glycero-D-manno-heptose 1,7-bisphosphate + H+  (cytosol)
   Genes: WP_004581083.1

31. D-glycero-D-manno-heptose 1,7-bisphosphate phosphatase
   D-Glycero-D-manno-heptose 1,7-bisphosphate + H2O => D-Glycero-D-manno-heptose 1-phosphate + Phosphate  (cytosol)
   Genes: WP_004583155.1

32. D-glycero-D-manno-hepose 1-phosphate adenyltransferase, EC 2.7.7.70
   ATP + D-Glycero-D-manno-heptose 1-phosphate + H+ => ADP-D-glycero-D-manno-heptose + Diphosphate  (cytosol)
   Genes: WP_004581083.1

33. ADP-D-glycero-D-manno-heptose epimerase, EC 5.1.3.20
   ADP-D-glycero-D-manno-heptose => ADP-L-glycero-D-manno-heptose  (cytosol)

34. UDP-glucuronate C-4'' decarboxylase, EC 1.1.1.305
   NAD+ + UDP-D-glucuronate => CO2 + NADH + UDP-4-keto-pyranose  (cytosol)

35. UDP-4''-ketopentose:UDP-4-amino-4-deoxy-L-arabinose aminotransferase, EC 2.6.1.87
   L-Glutamate + UDP-4-keto-pyranose <=> 2-Oxoglutarate + Uridine 5''-diphospho-{beta}-4-deoxy-4-amino-L-arabinose  (cytosol)
   Genes: WP_051079805.1

36. Transport (cytoplasm to periplasm)
   Undecaprenyl phosphate-4-amino-4-deoxy-L-arabinose [cytosol] => Undecaprenyl phosphate-4-amino-4-deoxy-L-arabinose [periplasm]

Genes: WP_004580809.1, WP_004580803.1, WP_004580802.1, WP_004580563.1, WP_004581083.1, WP_004583155.1, WP_040883221.1, WP_004581104.1, WP_004581976.1, WP_004581594.1, WP_004582702.1, WP_004583001.1, WP_004581038.1, WP_051079856.1, WP_004580810.1, WP_004583384.1, WP_040882555.1, WP_004581974.1, WP_004581672.1, WP_004581674.1, WP_004581833.1, WP_051079805.1, WP_004583365.1, WP_004581777.1, WP_004581865.1